N-acetylmuramate degradation in Winslowiella iniecta

Class: Amino-sugar metabolism. Proteins placed by automatic annotation (unreviewed entries).

Member: N-acetylmuramic acid 6-phosphate etherase (EC 4.2.1.126). Genes: murQ (NG42_07825, A0A0L7SZW1)
  N-acetyl-D-muramate 6-phosphate + H2O = N-acetyl-D-glucosamine 6-phosphate + (R)-lactate [RHEA:26410]
